Organism: Rhizobium grahamii. Proteins placed by automatic annotation (unreviewed entries).

Sub-pathway: 7,8-dihydroneopterin triphosphate from GTP
Step 1 of 1: GTP cyclohydrolase I (EC 3.5.4.16). Genes: folE (FZ934_06445, A0A5Q0C860)
  GTP + H2O = 7,8-dihydroneopterin 3'-triphosphate + formate + H(+) [RHEA:17473]

Pathway: 7,8-dihydroneopterin triphosphate biosynthesis (cofactor biosynthesis) in Rhizobium grahamii.
